Gut microbiome atlas model msp_1378: Porphyrin and chlorophyll metabolism
Organism: unclassified Oscillibacter (metagenomic species pangenome msp_1378)
35 reactions.
The model file names no subsystems; reactions are grouped by the subsystem or pathway that their identifiers have in BiGG, VMH, KEGG or MetaCyc, so a group may be only a fragment of its pathway.

1. 5-Aminolevulinate hydro-lyase(adding 5-aminolevulinate and (rxn00029), EC 4.2.1.24
   2 5-Aminolevulinate -> 2 H2O + H+ + Porphobilinogen  (cytosol)

2. Porphobilinogen ammonia-lyase (polymerizing) (rxn00060), EC 2.5.1.61, 4.3.1.8
   H2O + 4 Porphobilinogen -> 4 NH3 + Hydroxymethylbilane  (cytosol)

3. Hydroxymethylbilane hydro-lyase(cyclizing) (rxn02264), EC 4.2.1.75
   Hydroxymethylbilane <-> H2O + UroporphyrinogenIII  (cytosol)

4. S-Adenosyl-L-methionine:uroporphyrin-III C-methyltransferase (rxn02287), EC 2.1.1.107
   2 S-Adenosyl-L-methionine + UroporphyrinogenIII <-> 2 S-Adenosyl-homocysteine + 2 H+ + Precorrin 2  (cytosol)

5. S-Adenosyl-L-methionine:1-precorrin-6Y C5,15-methyltransferase (rxn03491), EC 2.1.1.132
   2 S-Adenosyl-L-methionine + Precorrin 6B <-> CO2 + 2 S-Adenosyl-homocysteine + 2 H+ + Precorrin 8  (cytosol)

6. S-Adenosyl-L-methionine:precorrin-3B C17-methyltransferase (rxn03513), EC 2.1.1.131
   S-Adenosyl-L-methionine + Precorrin 3B <-> S-Adenosyl-homocysteine + 2 H+ + Precorrin 4  (cytosol)

7. S-adenosyl-L-methionine:precorrin-4 C11 methyltransferase (rxn03514), EC 2.1.1.133
   S-Adenosyl-L-methionine + Precorrin 4 <-> S-Adenosyl-homocysteine + H+ + Precorrin 5  (cytosol)

8. precorrin-3B C17-methyltransferase (rxn04047), EC 2.1.1.131
   S-Adenosyl-L-methionine + Cobalt-precorrin 3 <-> S-Adenosyl-homocysteine + H+ + Cobalt-precorrin 4  (cytosol)

9. cobalt-precorrin-4 methyltransferase (rxn04048), EC 2.1.1.133
   S-Adenosyl-L-methionine + Cobalt-precorrin 4 <-> S-Adenosyl-homocysteine + Cobalt-precorrin 5  (cytosol)

10. rxn07587, EC 2.1.1.195
   S-Adenosyl-homocysteine + H+ + Cobalt-precorrin 6 -> S-Adenosyl-L-methionine + Cobalt-precorrin 5B  (cytosol)

11. coproporphyrinogen-III:S-adenosyl-L-methionine (rxn04704), EC 1.3.99.22
   2 S-Adenosyl-L-methionine + CoproporphyrinogenIII <-> 2 CO2 + 2 L-Methionine + ProtoporphyrinogenIX + 2 5'-Deoxyadenosine  (cytosol)

12. rxn07586, EC 3.7.1.12
   H+ + Acetaldehyde + Cobalt-precorrin 5B -> H2O + Cobalt-precorrin 5  (cytosol)

13. Precorrin 8X 11,12-methylmutase (rxn03512), EC 5.4.1.2
   H+ + Precorrin 8 <-> Hydrogenobyrinate  (cytosol)

14. rxn06887, EC 6.3.5.9
   2 H2O + 2 ATP + 2 L-Glutamine + Hydrogenobyrinate <-> 2 ADP + 2 Phosphate + 2 L-Glutamate + 2 H+ + Hydrogenobyrinate diamide  (cytosol)

15. adenosylcobyric acid synthase (glutamine-hydrolysing) (rxn03540), EC 6.3.5.10
   4 H2O + 4 ATP + 4 L-Glutamine + Adenosyl cobyrinate diamide <-> 4 ADP + 4 Phosphate + 4 L-Glutamate + 4 H+ + Adenosylcobyric acid  (cytosol)

16. L-Glutamate:tRNA(Glu) ligase (AMP-forming) (rxn06937), EC 6.1.1.17, 6.1.1.24
   ATP + L-Glutamate + H+ + tRNA-Glu -> PPi + AMP + L-Glutamyl-tRNA-Glu  (cytosol)

17. L-glutamate-semialdehyde: NADP+ (rxn06591), EC 1.2.1.70
   NADPH + H+ + L-Glutamyl-tRNA-Glu <-> NADP + L-Glutamate1-semialdehyde + tRNA-Glu  (cytosol)

18. (S)-4-Amino-5-oxopentanoate 4,5-aminomutase (rxn01629), EC 5.4.3.8
   5-Aminolevulinate <-> L-Glutamate1-semialdehyde  (cytosol)

19. rxn06979, EC 6.3.1.-
   2 H2O + 2 ATP + 2 L-Glutamine + Cobyrinate <-> 2 ADP + 2 Phosphate + 2 L-Glutamate + 2 H+ + Cob(II)yrinate diamide  (cytosol)

20. adenosylcobyric acid:(R)-1-aminopropan-2-yl phosphate ligase (rxn04384), EC 6.3.1.10
   ATP + (R)-1-Aminopropan-2-yl phosphate + Adenosylcobyric acid <-> ADP + Phosphate + 2 H+ + Adenosyl cobinamide phosphate  (cytosol)

21. Adenosyl cobinamide kinase (rxn03536), EC 2.7.1.156
   ADP + H+ + Adenosyl cobinamide phosphate -> ATP + Adenosyl cobinamide  (cytosol)

22. adenosylcobyric acid:(R)-1-aminopropan-2-ol ligase (ADP-forming) (rxn05054), EC 6.3.1.10
   ADP + Phosphate + H+ + Adenosyl cobinamide -> ATP + 1-Aminopropan-2-ol + Adenosylcobyric acid  (cytosol)

23. Adenosyl cobinamide phosphate guanyltransferase (rxn03537), EC 2.7.7.62
   GTP + H+ + Adenosyl cobinamide phosphate <-> PPi + Adenosylcobinamide-GDP  (cytosol)

24. rxn04413, EC 2.7.1.156
   GDP + H+ + Adenosyl cobinamide phosphate -> GTP + Adenosyl cobinamide  (cytosol)

25. Uroporphyrinogen-III carboxy-lyase (rxn02288), EC 4.1.1.37
   4 H+ + UroporphyrinogenIII <-> 4 CO2 + CoproporphyrinogenIII  (cytosol)

26. S-Adenosyl-L-methionine:uroporphyrin-III C-methyltransferase (rxn02056), EC 4.99.1.4
   2 H+ + Siroheme -> Sirohydrochlorin + Fe2+  (cytosol)

27. S-Adenosyl-L-methionine:uroporphyrin-III C-methyltransferase (rxn02774), EC 1.3.1.76, 2.1.1.107
   NADH + H+ + Sirohydrochlorin -> NAD + Precorrin 2  (cytosol)

28. Protoporphyrin ferro-lyase (rxn00224), EC 4.99.1.1
   Protoporphyrin + Fe2+ -> Heme + 2 H+  (cytosol)

29. Nicotinate-nucleotide:dimethylbenzimidazole (rxn02897), EC 2.4.2.21
   Nicotinate ribonucleotide + Dimethylbenzimidazole <-> H+ + Niacin + alpha-Ribazole 5'-phosphate  (cytosol)

30. Uroporphyrinogen I carboxy-lyase (rxn03384), EC 4.1.1.37
   4 H+ + UroporphyrinogenI <-> 4 CO2 + CoproporphyrinogenI  (cytosol)

31. precorrin-6Y:NADP+ oxidoreductase (rxn03492), EC 1.3.1.54
   NADP + Precorrin 6B <-> NADPH + H+ + Precorrin 6A  (cytosol)

32. sirohydrochlorin cobalt-lyase (rxn04045), EC 4.99.1.3
   Cobalt-precorrin 2 -> 2 H+ + Co2+ + Sirohydrochlorin  (cytosol)

33. precorrin-6A reductase (rxn04050), EC 1.3.1.54
   NADPH + H+ + Cobalt-precorrin 6 <-> NADP + Cobalt-precorrin 6B  (cytosol)

34. precorrin-8X methylmutase (rxn04052), EC 5.4.1.2
   Cobalt-precorrin 8 <-> Cobyrinate  (cytosol)

35. L-threonine-O-3-phosphate carboxy-lyase (rxn04385), EC 4.1.1.81
   H+ + L-Threonine phosphate -> CO2 + (R)-1-Aminopropan-2-yl phosphate  (cytosol)